# ABC transporters - Teredinibacter turnerae
KEGG pathway ttu02010
Organism: Teredinibacter turnerae (Prokaryotes > Bacteria > other Gammaproteobacteria > Teredinibacter)
Projected from a reference pathway through KEGG orthologs, so not all of it need apply to this organism.
Class: Environmental Information Processing > Membrane transport

The ATP-binding cassette (ABC) transporters form one of the largest known protein families, and are widespread in bacteria, archaea, and eukaryotes. They couple ATP hydrolysis to active transport of a wide variety of substrates such as ions, sugars, lipids, sterols, peptides, proteins, and drugs. The structure of a prokaryotic ABC transporter usually consists of three components; typically two integral membrane proteins each having six transmembrane segments, two peripheral proteins that bind and hydrolyze ATP, and a periplasmic (or lipoprotein) substrate-binding protein. Many of the genes for the three components form operons as in fact observed in many bacterial and archaeal genomes. On the other hand, in a typical eukaryotic ABC transporter, the membrane spanning protein and the ATP-binding protein are fused, forming a multi-domain protein with the membrane-spanning domain (MSD) and the nucleotide-binding domain (NBD).

Interactions and regulation (reference wiring, genes placed by orthology)
* Orthophosphate is linked to the complex of pstB + pstA + pstC + pstS/TERTU_3466 [pstS] (relation type not given).
* Nitrate/Nitrite/Cyanate is linked to the complex of TERTU_1087 [nrtC] + TERTU_1088 [nrtB] + TERTU_1090 [nrtA] (relation type not given).
* Orthophosphoric monoester is linked to the complex of TERTU_2943 [phnC] + TERTU_2944 [phnE] + phnD (relation type not given).
* Sodium cation is linked to the complex of TERTU_3182 [natA] + TERTU_3181 [natB] (relation type not given).
* Molybdate is linked to the complex of modC + modB + modA (relation type not given).
* Lipoprotein is linked to the complex of lolD + TERTU_1755 [lolC_E_F]/TERTU_1757 [lolC_E_F] (relation type not given).
* Lipopolysaccharide is linked to the complex of TERTU_3820 [lptB] + TERTU_2715 [lptG] + TERTU_2716 [lptF] (relation type not given).
* Heme is linked to the complex of ccmA + ccmB + ccmC (relation type not given).
* Urea is linked to the complex of urtE_1/urtE_2 + urtD_2/urtD_1 + urtC_1/urtC_2 + urtB_1/urtB_2 + urtA_1/urtA_2 (relation type not given).
* Oligopeptide is linked to the complex of TERTU_2101 [oppF] + TERTU_2102 [oppC] + TERTU_2103 [oppB] + TERTU_2104 [oppA]/TERTU_2106 [oppA] (relation type not given).
* Phospholipid is linked to TERTU_3814 [mlaC] (relation type not given).
* Zinc cation is linked to the complex of TERTU_0052 [znuC] + TERTU_0051 [znuB] + TERTU_0054 [znuA] (relation type not given).

Genes
* TERTU_1090: histidine kinase [K15576]
* TERTU_1088: nitrate transporter, permease protein [K15577]
* TERTU_1087: regulatory protein, AsnC/Lrp [K15578; EC 7.3.2.4]
* modA (TERTU_1534): molybdate ABC transporter, periplasmic molybdate-binding protein [K02020]
* modB (TERTU_1533): molybdate ABC transporter, permease protein [K02018]
* modC (TERTU_1532): molybdate ABC transporter, ATP-binding protein [K02017; EC 7.3.2.5]
* TERTU_3814: toluene-tolerance protein [K07323]
* TERTU_3466: phosphate binding family protein [K02040]
* pstS (TERTU_4586): phosphate binding protein [K02040]
* pstC (TERTU_4585): phosphate ABC transporter, permease protein PstC [K02037]
* pstA (TERTU_4584): phosphate ABC transporter, permease protein PstA [K02038]
* pstB (TERTU_4583): phosphate ABC transporter, ATP-binding protein [K02036; EC 7.3.2.1]
* phnD (TERTU_2942): phosphate/phosphite/phosphonate ABC transporter, periplasmic binding protein [K02044]
* TERTU_2944: putative membrane protein [K02042]
* TERTU_2943: ABC transporter, ATP-binding domain containing protein [K02041; EC 7.3.2.2]
* urtA_1 (TERTU_4200): urea ABC transporter, urea binding protein [K11959]
* urtA_2 (TERTU_4257): urea ABC transporter, urea binding protein [K11959]
* urtB_1 (TERTU_4199): urea ABC transporter, permease protein UrtB [K11960]
* urtB_2 (TERTU_4258): urea ABC transporter, permease protein UrtB [K11960]
* urtC_1 (TERTU_4198): urea ABC transporter, permease protein UrtC [K11961]
* urtC_2 (TERTU_4259): urea ABC transporter, permease protein UrtC [K11961]
* urtD_2 (TERTU_4260): urea ABC transporter, ATP-binding protein UrtD [K11962]
* urtD_1 (TERTU_4197): urea ABC transporter, ATP-binding protein UrtD [K11962]
* urtE_1 (TERTU_4196): urea ABC transporter, ATP-binding protein UrtE [K11963]
* urtE_2 (TERTU_4261): urea ABC transporter, ATP-binding protein UrtE [K11963]
* TERTU_2104: oligopeptide-binding protein OppA [K15580]
* TERTU_2106: extracellular solute-binding protein, family 5 [K15580]
* TERTU_2103: oligopeptide transport system permease protein OppB [K15581]
* TERTU_2102: oligopeptide transport system permease protein OppC [K15582]
* TERTU_2101: glutathione import ATP-binding protein GsiA [K10823, K15583]
* TERTU_0054: transcriptional regulator, XRE family [K09815]
* TERTU_0051: high-affinity zinc uptake system membrane protein ZnuB [K09816]
* TERTU_0052: zinc import ATP-binding protein ZnuC [K09817; EC 7.2.2.20]
* TERTU_3181: ABC-2 type transporter [K09696]
* TERTU_3182: ATP-binding transport protein, natA [K09697; EC 7.2.2.4]
* TERTU_1755: lipoprotein-releasing system, transmembrane protein, LolE [K09808]
* TERTU_1757: lipoprotein releasing system, transmembrane protein, LolC [K09808]
* lolD (TERTU_1756): lipoprotein releasing system, ATP-binding protein [K09810; EC 7.6.2.-]
* ccmD (TERTU_1866): heme exporter protein CcmD [K02196]
* ccmC (TERTU_1865): heme exporter protein CcmC [K02195]
* ccmB (TERTU_1864): heme exporter protein CcmB [K02194]
* ccmA (TERTU_1863): heme ABC exporter, ATP-binding protein CcmA [K02193; EC 7.6.2.5]
* TERTU_2716: permease, YjgP/YjgQ family [K07091]
* TERTU_2715: SecD export membrane protein [K11720]
* TERTU_3820: ABC transporter, ATP-binding protein [K06861; EC 7.5.2.5]
* TERTU_0250: putative cell division protein FtsX [K09811]
* ftsE (TERTU_0249): cell division ATP-binding protein FtsE [K09812]
* msbA (TERTU_3963): lipid A export permease/ATP-binding protein MsbA [K11085; EC 7.5.2.6]
* TERTU_3889: Fe-S cluster ABC transporter, ATP-binding/permease protein [K24821]
* TERTU_3894: ABD-type multidrug efflux pump [K18893]
* TERTU_4032: ABC transporter [K16012]
* TERTU_4033: transport ATP-binding protein CydD [K16013]
* TERTU_3621: macrolide export ATP-binding/permease protein MacB [K05685; EC 7.6.2.-]
* TERTU_2861: cyclic peptide transporter [K06160]
* TERTU_2336: cyclic peptide transporter [K06160]
